Organism: Exophiala spinifera. Proteins placed by automatic annotation (unreviewed entries).

Sub-pathway: (R)-lactate from methylglyoxal
Step 2 of 2: hydroxyacylglutathione hydrolase (EC 3.1.2.6). Genes: PV08_02019 (A0A0D2CD48)
  an S-(2-hydroxyacyl)glutathione + H2O = a 2-hydroxy carboxylate + glutathione + H(+) [RHEA:21864]

Not placed at a step:
Other members. Genes: PV08_07489 (A0A0D2B7P3)

Pathway: methylglyoxal degradation (secondary metabolite metabolism) in Exophiala spinifera.
